Clusters of the STRING functional association network
Organism: Arachis hypogaea
Each line gives the genes, then the name.

A0A444WV15, Ahy_B09g094498, Ahy_B09g097867, Ahy_B09g098303, Ahy_B09g100230, Ahy_B08g092325, Ahy_B07g086729, Ahy_B07g088675, Ahy_B06g080667, Ahy_B05g074905, Ahy_B05g074914, Ahy_B05g076930, Ahy_B05g078979, Ahy_B04g071806, Ahy_B03g063226, Ahy_B03g064686, Ahy_B03g065538, Ahy_B01g053436, Ahy_A09g042475, Ahy_A09g042969, Ahy_A07g031276, Ahy_A07g034145, Ahy_A06g027110, Ahy_A06g028641, Ahy_A05g021689, Ahy_A05g023121, Ahy_A05g023115, Ahy_A04g017246, Ahy_A03g011585, Ahy_A02g005069, Ahy_A02g005957, Ahy_A01g000331 -> Mismatched DNA binding
A0A444WV15, Ahy_B09g094498, Ahy_B09g098303, Ahy_B09g100230, Ahy_B08g092325, Ahy_B07g086729, Ahy_B07g088675, Ahy_B06g080667, Ahy_B05g074905, Ahy_B05g074914, Ahy_B05g076930, Ahy_B05g078979, Ahy_B04g071806, Ahy_B03g064686, Ahy_B03g065538, Ahy_B01g053436, Ahy_A09g042475, Ahy_A09g042969, Ahy_A07g031276, Ahy_A06g027110, Ahy_A06g028641, Ahy_A05g021689, Ahy_A05g023115, Ahy_A04g017246, Ahy_A02g005069, Ahy_A02g005957, Ahy_A01g000331 -> Mismatched DNA binding
A0A444WV15, Ahy_B09g094498, Ahy_B09g098303, Ahy_B09g100230, Ahy_B08g092325, Ahy_B07g088675, Ahy_B06g080667, Ahy_B05g074914, Ahy_B05g076930, Ahy_B05g078979, Ahy_B03g065538, Ahy_B01g053436, Ahy_A09g042475, Ahy_A07g031276, Ahy_A06g027110, Ahy_A06g028641, Ahy_A05g021689, Ahy_A05g023115, Ahy_A04g017246, Ahy_A02g005069, Ahy_A02g005957, Ahy_A01g000331 -> Mismatched DNA binding
Ahy_B09g094498, Ahy_B09g100230, Ahy_B08g092325, Ahy_B07g088675, Ahy_B06g080667, Ahy_B05g074914, Ahy_B03g065538, Ahy_B01g053436, Ahy_A09g042475, Ahy_A07g031276, Ahy_A06g027110, Ahy_A05g021689, Ahy_A05g023115, Ahy_A02g005069, Ahy_A02g005957, Ahy_A01g000331 -> DNA mismatch repair protein MutS, core domain superfamily, and MutLalpha complex
Ahy_B09g100230, Ahy_B06g080667, Ahy_A05g021689, Ahy_A02g005957, Ahy_A01g000331 -> MutS domain II, and MutLalpha complex
Ahy_B09g094498, Ahy_B03g065538, Ahy_A09g042475, Ahy_A06g027110, Ahy_A02g005069 -> MutS domain II, and MutLalpha complex
Ahy_B10g101387, Ahy_B10g106033, Ahy_B08g093247, Ahy_B06g080254, Ahy_B06g080258, Ahy_B06g080251, Ahy_B05g073886, Ahy_B04g071146, Ahy_B04g072185, Ahy_B04g073327, Ahy_B04g073317, Ahy_B04g073338, Ahy_B03g062337, Ahy_B02g057473, Ahy_B01g052635, Ahy_A10g046861, Ahy_A10g046864, Ahy_A09g041615, Ahy_A09g045555, Ahy_A07g031960, Ahy_A06g026410, Ahy_A05g021867, Ahy_A04g018132, Ahy_A04g018427, Ahy_A04g018469, Ahy_A02g004978, Ahy_A02g005316, Ahy_A02g005893, Ahy_A02g005748, Ahy_A02g008308, Ahy_A02g010023 -> Mostly uncharacterized, incl. Receptor-like protein 23-like, and Syntaxin
Ahy_B08g093247, Ahy_B06g080258, Ahy_B06g080251, Ahy_B05g073886, Ahy_B04g071146, Ahy_B04g072185, Ahy_B04g073317, Ahy_B04g073338, Ahy_B03g062337, Ahy_B01g052635, Ahy_A10g046861, Ahy_A10g046864, Ahy_A06g026410, Ahy_A04g018132, Ahy_A04g018427, Ahy_A02g004978, Ahy_A02g005316, Ahy_A02g005893, Ahy_A02g005748, Ahy_A02g010023 -> Mixed, incl. Receptor-like protein 23-like, and Disease resistance protein, RPW8-like
Ahy_B08g093247, Ahy_B06g080258, Ahy_B04g071146, Ahy_B04g072185, Ahy_B04g073317, Ahy_B04g073338, Ahy_B03g062337, Ahy_A10g046864, Ahy_A06g026410, Ahy_A04g018132, Ahy_A02g005316, Ahy_A02g005893, Ahy_A02g005748, Ahy_A02g010023 -> Mixed, incl. Receptor-like protein 23-like, and C-JID domain
Ahy_B10g101229, Ahy_B10g103810, Ahy_B08g093880, Ahy_B08g094243, Ahy_B07g086485, Ahy_B07g086715, MCM7, Ahy_B06g082200, Ahy_B05g074320, Ahy_B05g077405, Ahy_B05g079579, Ahy_B04g070291, Ahy_B04g070362, Ahy_B04g070510, Ahy_B04g072095, Ahy_B04g072117, Ahy_B03g061805, Ahy_B03g062084, Ahy_B03g065345, Ahy_B03g067554, Ahy_B03g068059, Ahy_B02g058272, Ahy_B02g058534, Ahy_B02g059271, Ahy_B01g053482, Ahy_B01g055234, Ahy_B01g055511, Ahy_A10g047932, Ahy_A10g050551, Ahy_A09g042119, Ahy_A08g037942, Ahy_A08g038005, Ahy_A08g039112, Ahy_A07g033045, Ahy_A07g036632, Ahy_A06g025979, Ahy_A06g026017, Ahy_A06g027112, Ahy_A06g029879, Ahy_A05g023662, Ahy_A05g024325, Ahy_A04g018110, Ahy_A04g018193, Ahy_A04g020726, Ahy_A04g020809, Ahy_A03g010419, Ahy_A03g010641, Ahy_A03g016082, Ahy_A03g016326, Ahy_A02g008012, Ahy_A02g009007, Ahy_A01g001093, Ahy_A01g004427 -> DNA replication initiation, and CDC6 association with the ORC:origin complex
Ahy_B10g101229, Ahy_B08g094243, Ahy_B07g086485, Ahy_B07g086715, MCM7, Ahy_B06g082200, Ahy_B05g074320, Ahy_B05g077405, Ahy_B04g070291, Ahy_B04g070362, Ahy_B04g072095, Ahy_B04g072117, Ahy_B03g062084, Ahy_B03g067554, Ahy_B03g068059, Ahy_B02g058272, Ahy_B02g058534, Ahy_B02g059271, Ahy_B01g053482, Ahy_B01g055234, Ahy_B01g055511, Ahy_A09g042119, Ahy_A08g038005, Ahy_A08g039112, Ahy_A07g033045, Ahy_A07g036632, Ahy_A06g025979, Ahy_A06g026017, Ahy_A06g027112, Ahy_A06g029879, Ahy_A05g023662, Ahy_A05g024325, Ahy_A04g018110, Ahy_A04g018193, Ahy_A04g020726, Ahy_A04g020809, Ahy_A03g010419, Ahy_A03g010641, Ahy_A03g016082, Ahy_A03g016326, Ahy_A02g008012, Ahy_A02g009007, Ahy_A01g001093, Ahy_A01g004427 -> DNA replication initiation, and CDC6 association with the ORC:origin complex
Ahy_B08g094243, Ahy_B07g086485, MCM7, Ahy_B06g082200, Ahy_B05g074320, Ahy_B05g077405, Ahy_B04g072095, Ahy_B04g072117, Ahy_B03g062084, Ahy_B03g067554, Ahy_B03g068059, Ahy_B02g058272, Ahy_B02g059271, Ahy_B01g053482, Ahy_B01g055234, Ahy_B01g055511, Ahy_A09g042119, Ahy_A08g038005, Ahy_A08g039112, Ahy_A07g033045, Ahy_A07g036632, Ahy_A06g025979, Ahy_A06g026017, Ahy_A06g027112, Ahy_A06g029879, Ahy_A05g023662, Ahy_A05g024325, Ahy_A04g018110, Ahy_A04g018193, Ahy_A04g020726, Ahy_A04g020809, Ahy_A03g010419, Ahy_A03g010641, Ahy_A03g016082, Ahy_A03g016326, Ahy_A02g008012, Ahy_A02g009007, Ahy_A01g001093, Ahy_A01g004427 -> DNA replication initiation, and CDC6 association with the ORC:origin complex
Ahy_B07g086485, MCM7, Ahy_B06g082200, Ahy_B05g074320, Ahy_B03g062084, Ahy_B03g067554, Ahy_B01g055234, Ahy_B01g055511, Ahy_A09g042119, Ahy_A08g038005, Ahy_A08g039112, Ahy_A07g033045, Ahy_A06g026017, Ahy_A06g029879, Ahy_A05g024325, Ahy_A04g018193, Ahy_A04g020726, Ahy_A04g020809, Ahy_A03g010419, Ahy_A03g016326, Ahy_A02g009007, Ahy_A01g001093 -> MCM complex, and CDC6 association with the ORC:origin complex
Ahy_B07g086485, MCM7, Ahy_B05g074320, Ahy_B03g067554, Ahy_B01g055234, Ahy_B01g055511, Ahy_A09g042119, Ahy_A08g038005, Ahy_A05g024325, Ahy_A04g018193, Ahy_A04g020726, Ahy_A03g010419 -> MCM N-terminal domain, and Nuclear origin of replication recognition complex
Ahy_B08g093247, Ahy_B04g071146, Ahy_B04g072185, Ahy_B04g073317, Ahy_A06g026410, Ahy_A02g005893, Ahy_A02g010023 -> Mixed, incl. Receptor-like protein 23-like, and C-JID domain
MCM7, Ahy_B05g074320, Ahy_B01g055234, Ahy_A04g020726, Ahy_A03g010419 -> MCM N-terminal domain
Ahy_B06g082200, Ahy_B03g062084, Ahy_A08g039112, Ahy_A07g033045, Ahy_A06g026017, Ahy_A06g029879, Ahy_A04g020809, Ahy_A03g016326, Ahy_A02g009007, Ahy_A01g001093 -> MCM complex, and AAA lid domain
Ahy_B06g082200, Ahy_B03g062084, Ahy_A06g029879, Ahy_A03g016326, Ahy_A02g009007 -> Mitotic DNA replication initiation, and DNA replication factor Cdt1
Ahy_B08g094243, Ahy_B05g077405, Ahy_B04g072095, Ahy_B04g072117, Ahy_B03g068059, Ahy_B02g058272, Ahy_B02g059271, Ahy_B01g053482, Ahy_A07g036632, Ahy_A06g025979, Ahy_A06g027112, Ahy_A05g023662, Ahy_A04g018110, Ahy_A03g010641, Ahy_A03g016082, Ahy_A02g008012, Ahy_A01g004427 -> CDC6 association with the ORC:origin complex, and MCM complex
Ahy_B08g094243, Ahy_B04g072117, Ahy_B03g068059, Ahy_B02g058272, Ahy_B02g059271, Ahy_A06g025979, Ahy_A06g027112, Ahy_A05g023662, Ahy_A03g010641, Ahy_A01g004427 -> CDC6 association with the ORC:origin complex, and MCM complex
Ahy_B03g068059, Ahy_B02g058272, Ahy_A06g025979, Ahy_A06g027112, Ahy_A05g023662 -> MCM complex, and DNA replication factor Cdt1
Ahy_B10g101229, Ahy_B07g086715, Ahy_B04g070291, Ahy_B04g070362, Ahy_B02g058534 -> Mixed, incl. CDC6, C terminal, and Mcm6, C-terminal winged-helix domain
Ahy_B10g103810, Ahy_B05g079579, Ahy_B03g061805, Ahy_A10g047932, Ahy_A08g037942 -> DNA replication, synthesis of RNA primer, and Minichromosome loss protein Mcl1, middle region
Ahy_B10g102646, Ahy_B10g105180, Ahy_B09g100286, Ahy_B08g092733, Ahy_B03g067806, Ahy_B02g060607, Ahy_B01g051683, Ahy_A10g049775, Ahy_A10g050837, Ahy_A09g042553, Ahy_A07g034107, Ahy_A06g029768, Ahy_A03g016277, Ahy_A02g007439, Ahy_A01g003029 -> GINS complex, and Replication fork arrest
Ahy_B10g102646, Ahy_B08g092733, Ahy_A06g029768, Ahy_A02g007439, Ahy_A01g003029 -> GINS complex
Ahy_B02g060607, Ahy_B01g051683, Ahy_A10g049775, Ahy_A10g050837, Ahy_A07g034107 -> GINS complex, and CDC45 family
Ahy_B03g068499, Ahy_B03g068656, Ahy_A06g028876, Ahy_A03g012367, Ahy_A03g016862, Ahy_A03g017036 -> Epsilon DNA polymerase complex, and Transcription factor CBF/NF-Y/archaeal histone domain
Ahy_B06g080251, Ahy_B05g073886, Ahy_B01g052635, Ahy_A10g046861, Ahy_A04g018427, Ahy_A02g004978 -> Mixed, incl. Disease resistance protein, RPW8-like, and Virus X resistance protein-like, coiled-coil domain
Ahy_B03g065513, Ahy_B03g065698, Ahy_B01g054988, Ahy_B01g054970, Ahy_A08g040088, Ahy_A03g014047, Ahy_A03g014095, Ahy_A01g001612 -> Mixed, incl. DNA recombination and repair protein RecA, C-terminal, and Oligosaccharyltransferase subunit 5
Ahy_B10g101387, Ahy_B10g106033, Ahy_B06g080254, Ahy_B04g073327, Ahy_B02g057473, Ahy_A09g041615, Ahy_A09g045555, Ahy_A07g031960, Ahy_A05g021867, Ahy_A04g018469, Ahy_A02g008308 -> Mostly uncharacterized, incl. Syntaxin, and Leucine Rich Repeat
Ahy_B10g104682, Ahy_B09g097929, Ahy_B09g099420, Ahy_B08g093345, Ahy_B07g086693, Ahy_B07g087284, Ahy_B07g088627, Ahy_B06g079884, Ahy_B06g081514, Ahy_B06g085400, Ahy_B06g085568, Ahy_B05g076488, Ahy_B04g070556, Ahy_B04g072855, Ahy_B04g072925, Ahy_B03g066296, Ahy_B03g067547, Ahy_B03g068650, Ahy_B02g061260, Ahy_B02g061572, Ahy_B01g055975, Ahy_A10g048298, Ahy_A09g041698, Ahy_A08g038853, Ahy_A07g032705, Ahy_A07g033067, Ahy_A07g033581, Ahy_A06g026358, Ahy_A06g027406, Ahy_A06g027703, Ahy_A06g030273, Ahy_A06g030417, Ahy_A05g024385, Ahy_A05g025052, Ahy_A05g025425, Ahy_A04g019310, Ahy_A04g020334, Ahy_A03g014753, Ahy_A03g017030, Ahy_A02g005012, Ahy_A02g005336, Ahy_A02g005892, Ahy_A02g006247, Ahy_A02g006246, Ahy_A02g006634, Ahy_A02g006659, Ahy_A01g004100 -> Mixed, incl. Double-strand break repair via nonhomologous end joining, and POLB-Dependent Long Patch Base Excision Repair
Ahy_B10g101387, Ahy_B06g080254, Ahy_B04g073327, Ahy_B02g057473, Ahy_A05g021867, Ahy_A02g008308 -> Mixed, incl. Receptor-like protein 23-like, and Leucine Rich repeat
Ahy_B10g104682, Ahy_B09g097929, Ahy_B09g099420, Ahy_B08g093345, Ahy_B06g081514, Ahy_B06g085568, Ahy_B05g076488, Ahy_B04g070556, Ahy_B04g072925, Ahy_B03g066296, Ahy_B03g067547, Ahy_B02g061260, Ahy_B02g061572, Ahy_B01g055975, Ahy_A10g048298, Ahy_A09g041698, Ahy_A08g038853, Ahy_A06g027406, Ahy_A06g027703, Ahy_A06g030417, Ahy_A05g024385, Ahy_A05g025052, Ahy_A05g025425, Ahy_A04g019310, Ahy_A04g020334, Ahy_A03g014753, Ahy_A02g005336, Ahy_A02g006247, Ahy_A02g006246, Ahy_A02g006634, Ahy_A02g006659 -> Double-strand break repair via nonhomologous end joining, and APEX1-Independent Resolution of AP Sites via the Single Nucleotide Replacement Pathway
Ahy_B10g104682, Ahy_B09g097929, Ahy_B09g099420, Ahy_B08g093345, Ahy_B06g085568, Ahy_B05g076488, Ahy_B04g070556, Ahy_B04g072925, Ahy_B02g061260, Ahy_B02g061572, Ahy_A10g048298, Ahy_A09g041698, Ahy_A08g038853, Ahy_A06g027406, Ahy_A06g030417, Ahy_A05g024385, Ahy_A05g025425, Ahy_A04g019310, Ahy_A04g020334, Ahy_A02g005336, Ahy_A02g006247, Ahy_A02g006246, Ahy_A02g006659 -> Double-strand break repair via nonhomologous end joining, and APEX1-Independent Resolution of AP Sites via the Single Nucleotide Replacement Pathway
Ahy_B09g097929, Ahy_B08g093345, Ahy_B06g085568, Ahy_B05g076488, Ahy_B04g072925, Ahy_B02g061260, Ahy_A06g030417, Ahy_A05g025425, Ahy_A04g020334, Ahy_A02g006247 -> APEX1-Independent Resolution of AP Sites via the Single Nucleotide Replacement Pathway, and DNA ligase IV complex
Ahy_B09g097929, Ahy_B08g093345, Ahy_B06g085568, Ahy_A04g020334, Ahy_A02g006247 -> DNA ligase IV complex, and Ku70:Ku80 complex
Ahy_B10g104682, Ahy_B09g099420, Ahy_B04g070556, Ahy_B02g061572, Ahy_A10g048298, Ahy_A09g041698, Ahy_A06g027406, Ahy_A05g024385, Ahy_A02g005336, Ahy_A02g006246 -> Ku70/Ku80 beta-barrel domain, and DNA ligase 4
Ahy_B10g104682, Ahy_B02g061572, Ahy_A09g041698, Ahy_A05g024385, Ahy_A02g005336 -> Ku70/Ku80 N-terminal alpha/beta domain, and DNA ligase 4
Ahy_B09g099420, Ahy_B04g070556, Ahy_A10g048298, Ahy_A06g027406, Ahy_A02g006246 -> Ku70/Ku80 C-terminal arm, and DNA Ligase 4, adenylation domain
Ahy_B06g081514, Ahy_B03g066296, Ahy_A06g027703, Ahy_A03g014753, Ahy_A02g006634 -> L-fucokinase, and Zinc finger, PARP-type
